A KEGG organism pathway
Organism: Novosphingobium olei (Prokaryotes > Bacteria > Alphaproteobacteria > Novosphingobium)
Genes are placed on KEGG's reference pathway by orthology. The organism may not use every step.
Only part of this genome's gene assignments is listed here.

Reactions
Phenylpyruvate <=> L-Phenylalanine. L-Phenylalanine + 2-Oxoglutarate <=> Phenylpyruvate + L-Glutamate (R00694, EC 2.6.1.1, 2.6.1.57, 2.6.1.9). Catalysed by aspartate aminotransferase: NSDW_33540; histidinol-phosphate aminotransferase: hisC (NSDW_04230); aromatic-amino-acid transaminase: NSDW_31900.
Phenylpyruvate => 2-Hydroxyphenylacetate. Phenylpyruvate + Oxygen <=> 2-Hydroxyphenylacetate + CO2 (R01372, EC 1.13.11.27). Catalysed by 4-hydroxyphenylpyruvate dioxygenase: hppD (NSDW_14950), hppD (NSDW_23580).
L-Phenylalanine => 2-Phenylacetamide. L-Phenylalanine + Oxygen <=> 2-Phenylacetamide + CO2 (R00698, EC 1.11.1.21). Catalysed by catalase-peroxidase: katG (NSDW_15890).
L-Phenylalanine => L-Tyrosine. Tetrahydrobiopterin + L-Phenylalanine + Oxygen <=> Dihydrobiopterin + L-Tyrosine + H2O (R01795, EC 1.14.16.1). Catalysed by phenylalanine-4-hydroxylase: phhA (NSDW_00510).

Name of this pathway: Phenylalanine metabolism - Novosphingobium olei
KEGG pathway nol00360
Class: Metabolism > Amino acid metabolism
